Selenocysteinyl-tRNA(Sec) biosynthesis in SAR86 cluster bacterium SAR86E

Class: Aminoacyl-tRNA biosynthesis. Proteins placed by automatic annotation (unreviewed entries).

Sub-pathway: L-seryl-tRNA(Sec) from L-serine and tRNA(Sec)
Step 1 of 1: serine--tRNA ligase (EC 6.1.1.11). Genes: serS (B273_0069, K6H394)
  tRNA(Ser) + L-serine + ATP = L-seryl-tRNA(Ser) + AMP + diphosphate + H(+) [RHEA:12292]
  tRNA(Sec) + L-serine + ATP = L-seryl-tRNA(Sec) + AMP + diphosphate + H(+) [RHEA:42580]
